Gluconeogenesis in Nibricoccus aquaticus HZ-65

Genome GCF_002310495.1 (Verrucomicrobiota); 3 of 6 orthologous groups present.

- PpsA, Phosphoenolpyruvate synthase/pyruvate phosphate dikinase (COG0574; EC 2.7.9.1;EC 2.7.9.2): CMV30_RS01510 (WP_096054383.1, 678 aa), CMV30_RS10330 (WP_096055951.1, 935 aa)
- PckG, Phosphoenolpyruvate carboxykinase, GTP-dependent (COG1274; EC 4.1.1.32): CMV30_RS09000 (WP_096055711.1, 608 aa)
- SuhB, Archaeal fructose-1,6-bisphosphatase (COG0483; EC 3.1.3.11): CMV30_RS03275 (WP_096057592.1, 264 aa), CMV30_RS06340 (WP_096055235.1, 346 aa), CMV30_RS12230 (WP_096056294.1, 256 aa)
Not found in this genome: PckA (COG1866), Fbp (COG0158), FbpC (COG3855)
